I-kappa-B kinase (IKK) complex

Organism: Mus musculus

Subunits
Inhibitor of nuclear factor kappa-B kinase subunit alpha (Chuk, UniProt Q9D2X3), EC 2.7.11.10. Serine kinase that plays an essential role in the NF-kappa-B signaling pathway which is activated by multiple stimuli such as inflammatory cytokines, bacterial or viral products, DNA damages or other cellular stresses. Acts as part of the canonical IKK complex in the conventional pathway of NF-kappa-B activation and phosphorylates inhibitors of NF-kappa-B on serine residues. These modifications allow polyubiquitination of the inhibitors and subsequent degradation by the proteasome. In turn, free NF-kappa-B is translocated into the nucleus and activates the transcription of hundreds of genes involved in immune response, growth control, or protection against apoptosis. Negatively regulates the pathway by phosphorylating the scaffold protein TAXBP1 and thus promoting the assembly of the A20/TNFAIP3 ubiquitin-editing complex (composed of A20/TNFAIP3, TAX1BP1, and the E3 ligases ITCH and RNF11). Therefore, CHUK plays a key role in the negative feedback of NF-kappa-B canonical signaling to limit inflammatory gene activation. As part of the non-canonical pathway of NF-kappa-B activation, the MAP3K14-activated CHUK/IKKA homodimer phosphorylates NFKB2/p100 associated with RelB, inducing its proteolytic processing to NFKB2/p52 and the formation of NF-kappa-B RelB-p52 complexes. In turn, these complexes regulate genes encoding molecules involved in B-cell survival and lymphoid organogenesis. Participates also in the negative feedback of the non-canonical NF-kappa-B signaling pathway by phosphorylating and destabilizing MAP3K14/NIK. Within the nucleus, phosphorylates CREBBP and consequently increases both its transcriptional and histone acetyltransferase activities. Modulates chromatin accessibility at NF-kappa-B-responsive promoters by phosphorylating histones H3 at 'Ser-10' that are subsequently acetylated at 'Lys-14' by CREBBP. Additionally, phosphorylates the CREBBP-interacting protein NCOA3. Also phosphorylates FOXO3 and may regulate this pro-apoptotic transcription factor.
Inhibitor of nuclear factor kappa-B kinase subunit beta (Ikbkb, UniProt Q9R1J6), EC 2.7.11.10. Serine kinase that plays an essential role in the NF-kappa-B signaling pathway which is activated by multiple stimuli such as inflammatory cytokines, bacterial or viral products, DNA damages or other cellular stresses. Acts as part of the canonical IKK complex in the conventional pathway of NF-kappa-B activation and phosphorylates inhibitors of NF-kappa-B on 2 critical serine residues. These modifications allow polyubiquitination of the inhibitors and subsequent degradation by the proteasome. In turn, free NF-kappa-B is translocated into the nucleus and activates the transcription of hundreds of genes involved in immune response, growth control, or protection against apoptosis. In addition to the NF-kappa-B inhibitors, phosphorylates several other components of the signaling pathway including NEMO/IKBKG, NF-kappa-B subunits RELA and NFKB1, as well as IKK-related kinases TBK1 and IKBKE. IKK-related kinase phosphorylations may prevent the overproduction of inflammatory mediators since they exert a negative regulation on canonical IKKs. Phosphorylates FOXO3, mediating the TNF-dependent inactivation of this pro-apoptotic transcription factor. Also phosphorylates other substrates including NCOA3, BCL10 and IRS1. Within the nucleus, acts as an adapter protein for NFKBIA degradation in UV-induced NF-kappa-B activation.
NF-kappa-B essential modulator (Ikbkg, UniProt Q924H4). Regulatory subunit of the IKK core complex which phosphorylates inhibitors of NF-kappa-B thus leading to the dissociation of the inhibitor/NF-kappa-B complex and ultimately the degradation of the inhibitor. Its binding to scaffolding polyubiquitin seems to play a role in IKK activation by multiple signaling receptor pathways. Also considered to be a mediator for TAX activation of NF-kappa-B. Could be implicated in NF-kappa-B-mediated protection from cytokine toxicity. Involved in TLR3- and IFIH1-mediated antiviral innate response; this function requires 'Lys-27'-linked polyubiquitination.

Regulation
Mitogen-activated protein kinase 14 activates (+) I-kappa-B kinase (IKK) complex
I-kappa-B kinase (IKK) complex activates (+) NFKB
Mitogen-activated protein kinase kinase kinase 1 activates (+) I-kappa-B kinase (IKK) complex
I-kappa-B kinase (IKK) complex activates (+) NFKBIA, NFKB1, RELA complex
Mitogen-activated protein kinase kinase kinase 14 activates (+) I-kappa-B kinase (IKK) complex